Organism: Homo sapiens

Components:
1. ANKRD13D (Ankyrin repeat domain-containing protein 13D, UniProt Q6ZTN6)
2. MRGPRX4 (Mas-related G protein-coupled receptor member X4, UniProt Q96LA9)
3. FAM153A (Protein FAM153A, UniProt Q9UHL3)

hu.MAP: huMAP3_13607.1
Evidence: machine learning method evidence used in automatic assertion (ECO:0008004)

Complex: Predicted complex ANKRD13D-FAM153A-MRGPRX4
Complex Portal accession: CPX-17536